Organism: Miscanthus sinensis
Source: MapMan bin assignment (PLAZA 5.0)

Genes assigned to this bin (2):
- Misin01G194600
- Misin02G187100

MapMan bin: DNA damage response > homologous recombination repair (HR) > DNA resection MRE11-RAD50-NBS1 (MRN) complex > component NBS1
Identifier: 14.3.3.3
Parent bin: DNA damage response > homologous recombination repair (HR) > DNA resection MRE11-RAD50-NBS1 (MRN) complex
